Heme O biosynthesis in Leucobacter chromiiresistens

Class: Porphyrin-containing compound metabolism. Proteins placed by automatic annotation (unreviewed entries).

Sub-pathway: heme O from protoheme
Step 1 of 1: heme o synthase (EC 2.5.1.141). Genes: ctaB (NS354_07785, A0A147ENC8)
  heme b + (2E,6E)-farnesyl diphosphate + H2O = Fe(II)-heme o + diphosphate [RHEA:28070]
